Citrate cycle (TCA cycle) - Xanthomonas axonopodis Xac29-1
KEGG pathway xao00020
Organism: Xanthomonas axonopodis Xac29-1 (Prokaryotes > Bacteria > other Gammaproteobacteria > Xanthomonas)
The steps and any description are KEGG's general ones. This genome's genes are matched to them by orthology.
Only part of this genome's gene assignments is listed here.
Class: Metabolism > Carbohydrate metabolism

The citrate cycle (TCA cycle, Krebs cycle) is an important aerobic pathway for the final steps of the oxidation of carbohydrates and fatty acids. The cycle starts with acetyl-CoA, the activated form of acetate, derived from glycolysis and pyruvate oxidation for carbohydrates and from beta oxidation of fatty acids. The two-carbon acetyl group in acetyl-CoA is transferred to the four-carbon compound of oxaloacetate to form the six-carbon compound of citrate. In a series of reactions two carbons in citrate are oxidized to CO2 and the reaction pathway supplies NADH for use in the oxidative phosphorylation and other metabolic processes. The pathway also supplies important precursor metabolites including 2-oxoglutarate. At the end of the cycle the remaining four-carbon part is transformed back to oxaloacetate. According to the genome sequence data, many organisms seem to lack genes for the full cycle, but contain genes for specific segments.

Citrate cycle, second carbon oxidation, 2-oxoglutarate => oxaloacetate (module M00011, complete in this genome):
1. 2-Oxoglutarate + Enzyme N6-(lipoyl)lysine => [Dihydrolipoyllysine-residue succinyltransferase] S-succinyldihydrolipoyllysine. 2-Oxoglutarate + Thiamin diphosphate <=> 3-Carboxy-1-hydroxypropyl-ThPP + CO2 (R00621, EC 1.2.4.2). Catalysed by 2-oxoglutarate dehydrogenase E1 component: sucA (XAC29_07745). Then: 3-Carboxy-1-hydroxypropyl-ThPP + Enzyme N6-(lipoyl)lysine <=> [Dihydrolipoyllysine-residue succinyltransferase] S-succinyldihydrolipoyllysine + Thiamin diphosphate (R03316, EC 1.2.4.2). Catalysed by 2-oxoglutarate dehydrogenase E1 component: sucA. Alternatively: 2-Oxoglutarate + Enzyme N6-(lipoyl)lysine <=> [Dihydrolipoyllysine-residue succinyltransferase] S-succinyldihydrolipoyllysine + CO2 (R01700, EC 1.2.4.2). Catalysed by 2-oxoglutarate dehydrogenase E1 component: sucA.
2. [Dihydrolipoyllysine-residue succinyltransferase] S-succinyldihydrolipoyllysine <=> Succinyl-CoA + Enzyme N6-(dihydrolipoyl)lysine. Succinyl-CoA + Enzyme N6-(dihydrolipoyl)lysine <=> CoA + [Dihydrolipoyllysine-residue succinyltransferase] S-succinyldihydrolipoyllysine (R02570, EC 2.3.1.61). Catalysed by 2-oxoglutarate dehydrogenase E2 component (dihydrolipoamide succinyltransferase): XAC29_07740.
3. Enzyme N6-(dihydrolipoyl)lysine <=> Enzyme N6-(lipoyl)lysine. Enzyme N6-(dihydrolipoyl)lysine + NAD+ <=> Enzyme N6-(lipoyl)lysine + NADH + H+ (R07618, EC 1.8.1.4). Catalysed by dihydrolipoyl dehydrogenase: XAC29_07735, XAC29_18625.
4. Succinyl-CoA <=> Succinate. ATP + Succinate + CoA <=> ADP + Orthophosphate + Succinyl-CoA (R00405, EC 6.2.1.5). Catalysed by succinyl-CoA synthetase alpha subunit: XAC29_16480; succinyl-CoA synthetase beta subunit: sucC (XAC29_16485).
5. Succinate <=> Fumarate. Quinone + Succinate <=> Hydroquinone + Fumarate (R02164, EC 1.3.5.1). Catalysed by succinate dehydrogenase flavoprotein subunit: sdhA (XAC29_10500); succinate dehydrogenase iron-sulfur subunit: sdhB (XAC29_10510).
6. Fumarate <=> (S)-Malate. (S)-Malate <=> Fumarate + H2O (R01082, EC 4.2.1.2). Catalysed by fumarate hydratase, class I: XAC29_07365; fumarate hydratase, class II: fumC (XAC29_07780).
7. (S)-Malate <=> Oxaloacetate. (S)-Malate + NAD+ <=> Oxaloacetate + NADH + H+ (R00342, EC 1.1.1.37). Catalysed by malate dehydrogenase: XAC29_05090.

Citrate cycle, first carbon oxidation, oxaloacetate => 2-oxoglutarate (module M00010, complete in this genome):
1. Oxaloacetate + Acetyl-CoA <=> Citrate. Citrate + CoA <=> Acetyl-CoA + H2O + Oxaloacetate (R00351, EC 2.3.3.1, 2.3.3.5). Catalysed by citrate synthase: gltA (XAC29_17260); 2-methylcitrate synthase: XAC29_05715.
2. Citrate <=> Isocitrate. Citrate <=> cis-Aconitate + H2O (R01325, EC 4.2.1.3). Catalysed by aconitate hydratase 2 / 2-methylisocitrate dehydratase: XAC29_09515; aconitate hydratase A / 2-methylisocitrate dehydratase: XAC29_09500. Then: Isocitrate <=> cis-Aconitate + H2O (R01900, EC 4.2.1.3). Catalysed by aconitate hydratase 2 / 2-methylisocitrate dehydratase: XAC29_09515; aconitate hydratase A / 2-methylisocitrate dehydratase: XAC29_09500. Alternatively: Citrate <=> Isocitrate (R01324, EC 4.2.1.3). Catalysed by aconitate hydratase 2 / 2-methylisocitrate dehydratase: XAC29_09515; aconitate hydratase A / 2-methylisocitrate dehydratase: XAC29_09500.
3. Isocitrate => 2-Oxoglutarate. Isocitrate + NADP+ <=> Oxalosuccinate + NADPH + H+ (R01899, EC 1.1.1.42). Catalysed by isocitrate dehydrogenase: XAC29_19490. Then: Oxalosuccinate <=> 2-Oxoglutarate + CO2 (R00268, EC 1.1.1.42). Catalysed by isocitrate dehydrogenase: XAC29_19490. Alternatively: Isocitrate + NADP+ <=> 2-Oxoglutarate + CO2 + NADPH + H+ (R00267, EC 1.1.1.42). Catalysed by isocitrate dehydrogenase: XAC29_19490. Alternatively: Isocitrate + NAD+ <=> 2-Oxoglutarate + CO2 + NADH + H+ (R00709, EC 1.1.1.41). Catalysed by isocitrate dehydrogenase (NAD+): XAC29_05295.

Pyruvate oxidation, pyruvate => acetyl-CoA (module M00307, complete in this genome):
1. Pyruvate + Thiamin diphosphate => 2-(alpha-Hydroxyethyl)thiamine diphosphate. Pyruvate + Thiamin diphosphate <=> 2-(alpha-Hydroxyethyl)thiamine diphosphate + CO2 (R00014, EC 1.2.4.1). Catalysed by pyruvate dehydrogenase E1 component: aceE (XAC29_02935).
2. 2-(alpha-Hydroxyethyl)thiamine diphosphate + Enzyme N6-(lipoyl)lysine <=> [Dihydrolipoyllysine-residue acetyltransferase] S-acetyldihydrolipoyllysine + Thiamin diphosphate (R03270, EC 1.2.4.1). Catalysed by pyruvate dehydrogenase E1 component: aceE.
3. [Dihydrolipoyllysine-residue acetyltransferase] S-acetyldihydrolipoyllysine <=> Acetyl-CoA + Enzyme N6-(dihydrolipoyl)lysine. Acetyl-CoA + Enzyme N6-(dihydrolipoyl)lysine <=> CoA + [Dihydrolipoyllysine-residue acetyltransferase] S-acetyldihydrolipoyllysine (R02569, EC 2.3.1.12). Catalysed by pyruvate dehydrogenase E2 component (dihydrolipoyllysine-residue acetyltransferase): XAC29_18635.
* Alternative to steps 1-3: Pyruvate => Acetyl-CoA. Pyruvate + CoA + NAD+ <=> Acetyl-CoA + CO2 + NADH + H+ (R00209, EC 1.2.1.104). Catalysed by pyruvate dehydrogenase E1 component: aceE; dihydrolipoyl dehydrogenase: XAC29_07735, XAC29_18625; pyruvate dehydrogenase E2 component (dihydrolipoyllysine-residue acetyltransferase): XAC29_18635.
4. Enzyme N6-(dihydrolipoyl)lysine <=> Enzyme N6-(lipoyl)lysine. Reaction R07618 (XAC29_07735, XAC29_18625), as in step 3 of module M00011.

Modules complete in this genome:
* Citrate cycle, first carbon oxidation, oxaloacetate => 2-oxoglutarate (M00010)
* Citrate cycle, second carbon oxidation, 2-oxoglutarate => oxaloacetate (M00011)
* Pyruvate oxidation, pyruvate => acetyl-CoA (M00307)
* Methylcitrate cycle (M00982)
